Pathway: Protein export - Herminiimonas arsenicoxydans
KEGG pathway har03060
Organism: Herminiimonas arsenicoxydans (Prokaryotes > Bacteria > Betaproteobacteria > Herminiimonas)
The steps and any description are KEGG's general ones. This genome's genes are matched to them by orthology.
Class: Genetic Information Processing > Folding, sorting and degradation

Genes:
- secY (HEAR3146): Preprotein translocase SecY subunit [K03076]
- secE (HEAR3179): Preprotein translocase subunit SecE [K03073]
- secG (HEAR1827): Preprotein translocase SecG subunit [K03075]
- HEAR0306: Putative protein-export membrane protein SecD [K03072]
- secF (HEAR0307): Protein-export membrane protein SecF [K03074]
- HEAR0305: putative Preprotein translocase subunit YajC [K03210]
- oxaA (HEAR3469): Inner membrane protein OxaA [K03217]
- secA (HEAR2798): Preprotein translocase subunit SecA [K03070; EC 7.4.2.8]
- secB (HEAR2972): Protein export chaperone SecB [K03071]
- ffh (HEAR2777): Signal recognition particle protein (Fifty-four homolog) [K03106; EC 3.6.5.4]
- HEARmisc_RNA_1: putative SRP_bact [K01983]
- ftsY (HEAR2904): Cell division protein FtsY homolog [K03110]
- tatA (HEAR3060): Sec-independent protein translocase protein [K03116]
- tatB (HEAR3059): Sec-independent protein translocase protein TatB [K03117]
- tatC (HEAR3058): Sec-independent protein translocase protein TatC [K03118]
- lepB (HEAR2065): Signal peptidase I (SPase I) (Leader peptidase I) [K03100; EC 3.4.21.89]
- lspA3 (HEAR1544): Lipoprotein signal peptidase (Prolipoprotein signal peptidase) (Signal peptidase II) (SPase II) [K03101; EC 3.4.23.36]
- lspA4 (HEAR1593): Lipoprotein signal peptidase (Prolipoprotein signal peptidase) (Signal peptidase II) (SPase II) [K03101; EC 3.4.23.36]
- lspA1 (HEAR0520): Lipoprotein signal peptidase (Prolipoprotein signal peptidase) (Signal peptidase II) (SPase II) [K03101; EC 3.4.23.36]
- lspA2 (HEAR0844): Lipoprotein signal peptidase (Prolipoprotein signal peptidase) (Signal peptidase II) (SPase II) [K03101; EC 3.4.23.36]
